Solute transport > channels > magnesium cation transporter (MMgT)
Brassica napus, MapMan bin assignment (PLAZA 5.0)

Identifier: 24.3.13
Parent bin: Solute transport > channels

Genes assigned to this bin (1):
- C02p00970
